Fatty acid beta-oxidation in Salicibibacter cibarius

Class: Lipid metabolism. Proteins placed by automatic annotation (unreviewed entries).

Member: 3-hydroxyacyl-CoA dehydrogenase (EC 1.1.1.35). Genes: HUG15_19480 (A0A7T6Z714)
  a (3S)-3-hydroxyacyl-CoA + NAD(+) = a 3-oxoacyl-CoA + NADH + H(+) [RHEA:22432]
